Organism: Lotus japonicus
Source: MapMan bin assignment (MapMan store resource 543)

Clade A (9):
lotjagi1g1v0087200, lotjagi1g1v0172700, lotjagi1g1v0368800, lotjagi2g1v0440900, lotjagi4g1v0328500, lotjagi4g1v0445600, lotjagi5g1v0048000, lotjagi6g1v0067800, lotjagi6g1v0228400

Clade J (1):
lotjagi5g1v0171300

Clade B (2):
lotjagi1g1v0118100 lotjagi6g1v0130300

Clade C (6):
lotjagi1g1v0581300, lotjagi1g1v0753400, lotjagi2g1v0373300, lotjagi4g1v0189000, lotjagi4g1v0341900, lotjagi6g1v0249200

Clade D (11):
lotjagi1g1v0491500 lotjagi1g1v0695300 lotjagi2g1v0406500 lotjagi4g1v0132800 lotjagi4g1v0332200 lotjagi5g1v0072200 lotjagi5g1v0140300 lotjagi5g1v0324800 lotjagi5g1v0349800 lotjagi5g1v0361600 lotjagi6g1v0259600

Clade E (10):
lotjagi1g1v0448300, lotjagi1g1v0486100, lotjagi1g1v0530000, lotjagi3g1v0201300, lotjagi3g1v0442200, lotjagi3g1v0458200, lotjagi5g1v0040200, lotjagi5g1v0227100, lotjagi5g1v0365600, lotjagi6g1v0253000

Clade F (11):
lotjagi1g1v0244400, lotjagi1g1v0280200, lotjagi1g1v0375200, lotjagi3g1v0046200, lotjagi3g1v0156500, lotjagi3g1v0451900, lotjagi4g1v0026600, lotjagi4g1v0035300, lotjagi5g1v0050400, lotjagi5g1v0358800, lotjagi6g1v0352500

Clade G (6):
lotjagi1g1v0387700, lotjagi2g1v0354000, lotjagi4g1v0282100, lotjagi5g1v0240900, lotjagi6g1v0208300, lotjagi6g1v0262700

Clade H (4):
lotjagi5g1v0227600, lotjagi5g1v0026600, lotjagi1g1v0746300, lotjagi1g1v0354100

Clade I (3):
lotjagi3g1v0347700, lotjagi5g1v0053200, lotjagi1g1v0376400

MapMan bin: Protein modification > phosphorylation > protein serine/threonine phosphatase superfamily > PPM/PP2C Mn/Mg-dependent phosphatase families
Identifier: 18.4.25.2
Parent bin: Protein modification > phosphorylation > protein serine/threonine phosphatase superfamily
Child terms with annotated genes: Protein modification > phosphorylation > protein serine/threonine phosphatase superfamily > PPM/PP2C Mn/Mg-dependent phosphatase families > clade A phosphatase (9); Protein modification > phosphorylation > protein serine/threonine phosphatase superfamily > PPM/PP2C Mn/Mg-dependent phosphatase families > clade J phosphatase (1); Protein modification > phosphorylation > protein serine/threonine phosphatase superfamily > PPM/PP2C Mn/Mg-dependent phosphatase families > clade B phosphatase (2); Protein modification > phosphorylation > protein serine/threonine phosphatase superfamily > PPM/PP2C Mn/Mg-dependent phosphatase families > clade C phosphatase (6); Protein modification > phosphorylation > protein serine/threonine phosphatase superfamily > PPM/PP2C Mn/Mg-dependent phosphatase families > clade D phosphatase (11); Protein modification > phosphorylation > protein serine/threonine phosphatase superfamily > PPM/PP2C Mn/Mg-dependent phosphatase families > clade E phosphatase (10); Protein modification > phosphorylation > protein serine/threonine phosphatase superfamily > PPM/PP2C Mn/Mg-dependent phosphatase families > clade F phosphatase (11); Protein modification > phosphorylation > protein serine/threonine phosphatase superfamily > PPM/PP2C Mn/Mg-dependent phosphatase families > clade G phosphatase (DBP) (6); Protein modification > phosphorylation > protein serine/threonine phosphatase superfamily > PPM/PP2C Mn/Mg-dependent phosphatase families > clade H phosphatase (4); Protein modification > phosphorylation > protein serine/threonine phosphatase superfamily > PPM/PP2C Mn/Mg-dependent phosphatase families > clade I phosphatase (3)
